Pathway: Vitamin B6 metabolism - Streptomyces sediminicola SCSIO 75703
KEGG pathway ssel00750
Organism: Streptomyces sediminicola SCSIO 75703
Derived from the reference map by orthology, which does not show that the pathway is active here.
Only part of this genome's gene assignments is listed here.
Class: Metabolism > Metabolism of cofactors and vitamins

[Reactions]
- 2-Oxo-3-hydroxy-4-phosphobutanoate <=> O-Phospho-4-hydroxy-L-threonine. O-Phospho-4-hydroxy-L-threonine + 2-Oxoglutarate <=> 2-Oxo-3-hydroxy-4-phosphobutanoate + L-Glutamate (R05085, EC 2.6.1.52). Catalysed by phosphoserine aminotransferase: serC (VM636_17195).
- D-Ribose 5-phosphate + D-Glyceraldehyde 3-phosphate + L-Glutamine => Pyridoxal phosphate. D-Ribose 5-phosphate + D-Glyceraldehyde 3-phosphate + L-Glutamine <=> Pyridoxal phosphate + L-Glutamate + 3 H2O + Orthophosphate (R10089, EC 4.3.3.6). Catalysed by pyridoxal 5'-phosphate synthase pdxS subunit: pdxS (VM636_25015); pyridoxal 5'-phosphate synthase pdxT subunit: pdxT (VM636_25020).

[Modules complete in this genome]
- Pyridoxal phosphate biosynthesis, R5P + glyceraldehyde-3P + glutamine => pyridoxal-P (M00916)
